Cytokine-cytokine receptor interaction - Pimephales promelas (fathead minnow)
KEGG pathway pprm04060
Organism: Pimephales promelas (fathead minnow) (Eukaryotes > Animals > Fishes > Cypriniformes)
Projected from a reference pathway through KEGG orthologs, so not all of it need apply to this organism.
Class: Environmental Information Processing > Signaling molecules and interaction

Cytokines are soluble extracellular proteins or glycoproteins that are crucial intercellular regulators and mobilizers of cells engaged in innate as well as adaptive inflammatory host defenses, cell growth, differentiation, cell death, angiogenesis, and development and repair processes aimed at the restoration of homeostasis. Cytokines are released by various cells in the body, usually in response to an activating stimulus, and they induce responses through binding to specific receptors on the cell surface of target cells. Cytokines can be grouped by structure into different families and their receptors can likewise be grouped.

## Interactions and regulation (reference wiring, genes placed by orthology)
  il6/120483438 [IL6] activates the complex of il6st + il6r.
  ifnphi3/ifnphi1 activates crfb2/120475113 [IFNAR2].
  tnfa activates tnfrsf1a and tnfrsf1b.
  ccl25b/ccl25a/120460937 [CCL25] activates ccr9a/ccr9b and ackr4b/ackr4a.
  ccl19b activates ackr4b/ackr4a and ccr7.
  cxcl19/cxcl8b.3/cxcl8a activates cxcr2/cxcr1.
  il4 activates the complex of il4r.1 + il2rgb/il2rga.
  il11a activates the complex of il11ra + il6st.
  il12a group (il12a, il12ba, 120464476 [IL12A], 120470279 [IL12A]) activates the complex of il12rb2 + il12rb1.
  ifng1 activates ifngr1l/ifngr1.
  tnfb activates tnfrsf1a, tnfrsf1b and 120469208 [TNFRSF14].
  tnfsf14b/tnfsf14a activates 120469208 [TNFRSF14] and tnfrsf11b.
  faslg activates tnfrsf11b and fas.
  tgfb1a/tgfb1b is linked to the complex of tgfbr1a/tgfbr1b + tgfbr2l/tgfbr2b (relation type not given).
  tgfb5/tgfb2 is linked to the complex of tgfbr1a/tgfbr1b + tgfbr2l/tgfbr2b (relation type not given).
  tgfb3 is linked to the complex of tgfbr1a/tgfbr1b + tgfbr2l/tgfbr2b and tgfbr2l/tgfbr2b (relation type not given).
  gdf15 is linked to tgfbr2l/tgfbr2b (relation type not given).
  gdf3 group (gdf3, bmp16, bmp2b, admp, 120466737 [BMP2]) activates the complex of bmpr1ab/bmpr1aa + acvr2aa/acvr2ab, the complex of bmpr1ab/bmpr1aa + acvr2bb/acvr2ba, the complex of bmpr1ab/bmpr1aa + bmpr2a/bmpr2b, the complex of acvr2aa/acvr2ab + bmpr1bb/bmpr1ba, the complex of bmpr1bb/bmpr1ba + acvr2bb/acvr2ba and the complex of bmpr2a/bmpr2b + bmpr1bb/bmpr1ba.
  bmp4 activates the complex of bmpr1ab/bmpr1aa + acvr2aa/acvr2ab, the complex of bmpr1ab/bmpr1aa + acvr2bb/acvr2ba, the complex of bmpr1ab/bmpr1aa + bmpr2a/bmpr2b, the complex of acvr2aa/acvr2ab + bmpr1bb/bmpr1ba, the complex of bmpr1bb/bmpr1ba + acvr2bb/acvr2ba and the complex of bmpr2a/bmpr2b + bmpr1bb/bmpr1ba.
  gdf5 activates the complex of bmpr1ab/bmpr1aa + acvr2aa/acvr2ab, the complex of bmpr1ab/bmpr1aa + acvr2bb/acvr2ba, the complex of bmpr1ab/bmpr1aa + bmpr2a/bmpr2b, the complex of acvr2aa/acvr2ab + bmpr1bb/bmpr1ba, the complex of bmpr1bb/bmpr1ba + acvr2bb/acvr2ba and the complex of bmpr2a/bmpr2b + bmpr1bb/bmpr1ba.
  gdf6b/gdf6a activates the complex of bmpr1ab/bmpr1aa + acvr2aa/acvr2ab, the complex of bmpr1ab/bmpr1aa + acvr2bb/acvr2ba, the complex of bmpr1ab/bmpr1aa + bmpr2a/bmpr2b, the complex of acvr2aa/acvr2ab + bmpr1bb/bmpr1ba, the complex of bmpr1bb/bmpr1ba + acvr2bb/acvr2ba and the complex of bmpr2a/bmpr2b + bmpr1bb/bmpr1ba.
  120460388 [CCL5] activates ccr2.
  cxcl-c13b activates cxcr3.2/cxcr3.3/cxcr3.1.
  cxcl11.1 group (cxcl11.1, 120461712 [CXCL11], 120461713 [CXCL11], 120461715 [CXCL11], 120461718 [CXCL11]) activates cxcr3.2/cxcr3.3/cxcr3.1.
  il15 activates the complex of il2rgb/il2rga + il2rb.
  il21 activates the complex of il21r.1 + il2rgb/il2rga.
  ebi3/120461780 [IL27] activates il6st.
  il1b activates the complex of il1rap + zmp:0000000936/il1rl2.
  tnfsf10/tnfsf10l4 activates hdr.
  gdf2 is linked to acvr2aa/acvr2ab and bmpr2a/bmpr2b (relation type not given).
  bmp10/bmp10l is linked to acvr2aa/acvr2ab and bmpr2a/bmpr2b (relation type not given).
  inha is linked to acvr2aa/acvr2ab and acvr2bb/acvr2ba (relation type not given).
  bmp3 is linked to acvr2bb/acvr2ba (relation type not given).
  gdf7 activates the complex of bmpr1ab/bmpr1aa + acvr2aa/acvr2ab, the complex of bmpr1ab/bmpr1aa + acvr2bb/acvr2ba, the complex of bmpr1ab/bmpr1aa + bmpr2a/bmpr2b, the complex of acvr2aa/acvr2ab + bmpr1bb/bmpr1ba, the complex of bmpr1bb/bmpr1ba + acvr2bb/acvr2ba and the complex of bmpr2a/bmpr2b + bmpr1bb/bmpr1ba.
  bmp15 activates the complex of bmpr2a/bmpr2b + bmpr1bb/bmpr1ba.
  cxcl13 activates cxcr3.2/cxcr3.3/cxcr3.1 and cxcr5.
  cxcl12a/cxcl12b activates cxcr4b/cxcr4a and ackr3a/ackr3b.
  clcf1 activates the complex of cntfr + lifrb/lifra + il6st.
  m17 activates the complex of cntfr + lifrb/lifra + il6st.
  eda activates edar.
  eda activates eda2r.
  ngfa/ngfb activates ngfra group (ngfra, ngfrb, nradd, 120481367 [NGFR]).
  gdf10b/gdf10a/120469010 [GDF10] is linked to the complex of acvr1bb/acvr1ba + acvr2aa/acvr2ab (relation type not given).
  120481469 [GDF11]/120481470 [GDF11] is linked to the complex of tgfbr1a/tgfbr1b + acvr2aa/acvr2ab, the complex of tgfbr1a/tgfbr1b + acvr2bb/acvr2ba, the complex of acvr1bb/acvr1ba + acvr2aa/acvr2ab and the complex of acvr1bb/acvr1ba + acvr2bb/acvr2ba (relation type not given).
  il4 activates il4r.1, the complex of il13ra1 + il4r.1 and the complex of il4r.1 + il13ra2.
  inhbab/inhbaa is linked to the complex of acvr1bb/acvr1ba + acvr2aa/acvr2ab and the complex of acvr1bb/acvr1ba + acvr2bb/acvr2ba (relation type not given).
  inhbb/120464666 [INHBB]/120480485 [INHBB] is linked to the complex of acvr1bb/acvr1ba + acvr2aa/acvr2ab, the complex of acvr1bb/acvr1ba + acvr2bb/acvr2ba, the complex of acvr1c/120459775 [ACVR1C] + acvr2aa/acvr2ab and the complex of acvr1c/120459775 [ACVR1C] + acvr2bb/acvr2ba (relation type not given).
  ndr1/ndr2/spaw is linked to the complex of acvr1bb/acvr1ba + acvr2aa/acvr2ab, the complex of acvr1bb/acvr1ba + acvr2bb/acvr2ba, the complex of acvr1c/120459775 [ACVR1C] + acvr2aa/acvr2ab and the complex of acvr1c/120459775 [ACVR1C] + acvr2bb/acvr2ba (relation type not given).
  mstnb/mstna activates the complex of tgfbr1a/tgfbr1b + acvr2bb/acvr2ba and the complex of acvr1bb/acvr1ba + acvr2bb/acvr2ba.
  bmp5 activates the complex of acvr2aa/acvr2ab + acvr1l/120459776 [ACVR1], the complex of acvr1l/120459776 [ACVR1] + acvr2bb/acvr2ba, the complex of bmpr2a/bmpr2b + acvr1l/120459776 [ACVR1], the complex of bmpr1ab/bmpr1aa + acvr2aa/acvr2ab, the complex of bmpr1ab/bmpr1aa + acvr2bb/acvr2ba, the complex of bmpr1ab/bmpr1aa + bmpr2a/bmpr2b, the complex of bmpr1bb/bmpr1ba + acvr2aa/acvr2ab, the complex of bmpr1bb/bmpr1ba + acvr2bb/acvr2ba and the complex of bmpr2a/bmpr2b + bmpr1bb/bmpr1ba.
  bmp6 activates the complex of acvr2aa/acvr2ab + acvr1l/120459776 [ACVR1], the complex of acvr1l/120459776 [ACVR1] + acvr2bb/acvr2ba, the complex of bmpr2a/bmpr2b + acvr1l/120459776 [ACVR1], the complex of bmpr1ab/bmpr1aa + acvr2aa/acvr2ab, the complex of bmpr1ab/bmpr1aa + acvr2bb/acvr2ba, the complex of bmpr1ab/bmpr1aa + bmpr2a/bmpr2b, the complex of bmpr1bb/bmpr1ba + acvr2aa/acvr2ab, the complex of bmpr1bb/bmpr1ba + acvr2bb/acvr2ba and the complex of bmpr2a/bmpr2b + bmpr1bb/bmpr1ba.
  bmp7a/bmp7b activates the complex of acvr2aa/acvr2ab + acvr1l/120459776 [ACVR1], the complex of acvr1l/120459776 [ACVR1] + acvr2bb/acvr2ba, the complex of bmpr2a/bmpr2b + acvr1l/120459776 [ACVR1], the complex of bmpr1ab/bmpr1aa + acvr2aa/acvr2ab, the complex of bmpr1ab/bmpr1aa + acvr2bb/acvr2ba, the complex of bmpr1ab/bmpr1aa + bmpr2a/bmpr2b, the complex of bmpr1bb/bmpr1ba + acvr2aa/acvr2ab, the complex of bmpr1bb/bmpr1ba + acvr2bb/acvr2ba and the complex of bmpr2a/bmpr2b + bmpr1bb/bmpr1ba.
  bmp8a activates the complex of acvr2aa/acvr2ab + acvr1l/120459776 [ACVR1], the complex of acvr1l/120459776 [ACVR1] + acvr2bb/acvr2ba, the complex of bmpr2a/bmpr2b + acvr1l/120459776 [ACVR1], the complex of bmpr1ab/bmpr1aa + acvr2aa/acvr2ab, the complex of bmpr1ab/bmpr1aa + acvr2bb/acvr2ba, the complex of bmpr1ab/bmpr1aa + bmpr2a/bmpr2b, the complex of bmpr1bb/bmpr1ba + acvr2aa/acvr2ab, the complex of bmpr1bb/bmpr1ba + acvr2bb/acvr2ba and the complex of bmpr2a/bmpr2b + bmpr1bb/bmpr1ba.
  il10 activates crfb4/il10rb.
  il17a/f3/il17a/f1 activates the complex of il17ra1a + il17rc.
  120461124 [IL17B] activates il17rb.
  il17c activates il17re.
  cd40lg activates cd40.
  gdf9 is linked to the complex of acvr1bb/acvr1ba + bmpr2a/bmpr2b (relation type not given).
  ccl20l group (ccl20l, ccl20b, ccl20a.3, 120465176 [CCL20]) activates ccr6a/ccr6b.
  epob/epoa activates epor.
  gh1/smtla activates ghra/ghrb.
  prl2 activates prlra.
  thpo/120478228 [THPO] activates mpl.
  il20 activates the complex of il20ra/120475524 [IL20RA] + il20rb and il20rb.
  il22 activates crfb4/il10rb.
  il16 activates cd4-1.
  tnfsf13 activates tnfrsf17/120490202 [TNFRSF17] and tnfrsf13b.
  tnfsf13b activates tnfrsf17/120490202 [TNFRSF17] and tnfrsf13b.
  amh is linked to acvr1l/120459776 [ACVR1] and bmpr1ab/bmpr1aa (relation type not given).
  lepa activates lepr.
  il34 activates csf1rb/120473204 [CSF1R].
  csf1a activates csf1rb/120473204 [CSF1R].

## Genes
  ccl25b (120476365): C-C motif chemokine 25b [K13072]
  ccl25a (120460907): C-C motif chemokine 21-like [K13072]
  120460937: C-C motif chemokine 25-like [K13072]
  ccl19b (120481932): C-C motif chemokine 19b [K05512]
  120460388: C-C motif chemokine 22-like [K12499]
  ccl27a (120464294): C-C motif chemokine 27a [K05513]
  ccl27b (120479265): C-C motif chemokine 27b [K05513]
  ccl20l (120465018): C-C motif chemokine 20 [K14625]
  120465176: C-C motif chemokine 20-like [K14625]
  ccl20b (120488232): C-C motif chemokine 20b [K14625]
  ccl20a.3 (120495305): C-C motif chemokine 20a.3 [K14625]
  cxcl19 (120469433): C-X-C motif chemokine 19 [K10030]
  cxcl8b.3 (120470323): interleukin-8b.3 [K10030]
  cxcl8a (120481204): interleukin-8 [K10030]
  cxcl-c13b (120479583): C-X-C motif chemokine 9 [K05416]
  120461712: C-X-C motif chemokine 11-6-like [K12672]
  120461713: C-X-C motif chemokine 11-6-like [K12672]
  120461715: C-X-C motif chemokine 11-6-like [K12672]
  cxcl11.1 (120461717): C-X-C motif chemokine 11-1 [K12672]
  120461718: C-X-C motif chemokine 11-6-like [K12672]
  cxcl13 (120470070): C-X-C motif chemokine 10 [K10032]
  cxcl12a (120479562): chemokine (C-X-C motif) ligand 12a (stromal cell-derived factor 1) [K10031]
  cxcl12b (120495443): chemokine (C-X-C motif) ligand 12b (stromal cell-derived factor 1) [K10031]
  cxcl14 (120461173): C-X-C motif chemokine 14 [K10033]
  il4 (120461073): interleukin-4 [K05430]
  il15 (120489313): interleukin-15 [K05433]
  il21 (120465341): interleukin-21 isoform X1 [K05434]
  epob (120482195): LOW QUALITY PROTEIN: erythropoietin b [K05437]
  epoa (120469327): erythropoietin isoform X1 [K05437]
  gh1 (120489451): somatotropin [K05438]
  smtla (120460015): somatolactin alpha [K05438]
  prl2 (120476876): prolactin 2 [K05439]
  thpo (120481625): thrombopoietin isoform X1 [K06854]
  120478228: uncharacterized protein LOC120478228 isoform X1 [K06854]
  lepa (120474293): leptin a isoform X1 [K05424]
  120483438: interleukin-6-like [K05405]
  il6 (120483439): interleukin-6-like [K05405]
  il11a (120484347): uncharacterized protein il11a [K05417]
  120464476: interleukin-12 subunit alpha-like [K05406]
  il12a (120464488): interleukin-12 subunit alpha-like [K05406]
  120470279: uncharacterized protein LOC120470279 [K05406]
  il12ba (120474357): interleukin 12Ba [K05425]
  120461780: uncharacterized protein LOC120461780 [K22629]
  ebi3 (120465170): interleukin-27 subunit beta [K24476]
  clcf1 (120460744): cardiotrophin-like cytokine factor 1 [K05421]
  m17 (120469734): IL-6 subfamily cytokine M17 isoform X1 [K05420]
  il10 (120480520): interleukin-10 [K05443]
  il20 (120480521): interleukin 19 like [K22667]
  il22 (120476896): interleukin-22 [K05445]
  ifnphi3 (120490098): interferon phi 3 [K05414]
  ifnphi1 (120490237): interferon phi 1 [K05414]
  ifng1 (120476548): interferon gamma 1 isoform X1 [K04687]
  il1b (120483159): interleukin-1 beta [K04519]
  il17a/f3 (120494156): interleukin 17a/f3 [K05494]
  il17a/f1 (120480118): interleukin 17a/f1 [K05494]
  120461124: interleukin-17B-like isoform X1 [K05490]
  il17c (120494090): interleukin-17C [K05491]
  il17d (120467046): interleukin-17D [K05492]
  il16 (120469806): pro-interleukin-16 [K22628]
  il34 (120494207): interleukin-34 [K22633]
  csf1a (120495491): macrophage colony-stimulating factor 1a [K05453]
  tnfa (120485191): tumor necrosis factor a (TNF superfamily, member 2) [K03156]
  tnfb (120477521): tumor necrosis factor b (TNF superfamily, member 2) [K05468]
  tnfsf14b (120487619): tumor necrosis factor ligand superfamily member 14 [K05477]
  tnfsf14a (120489066): tumor necrosis factor ligand superfamily member 14 [K05477]
  faslg (120493499): tumor necrosis factor ligand superfamily member 6 [K04389]
  tnfsf10 (120488411): tumor necrosis factor ligand superfamily member 10 [K04721]
  tnfsf10l4 (120470090): tumor necrosis factor (ligand) superfamily, member 10 like 4 isoform X1 [K04721]
  eda (120461668): ectodysplasin-A isoform X1 [K05480]
  ngfa (120485513): neurotrophin-7 [K02582]
  ngfb (120493890): nerve growth factor isoform X1 [K02582]
  tnfsf12 (120469998): tumor necrosis factor ligand superfamily member 12 [K05474]
  cd40lg (120475033): CD40 ligand [K03161]
  tnfsf13 (120471874): tumor necrosis factor ligand superfamily member 13 isoform X1 [K05475]
  tnfsf13b (120486962): tumor necrosis factor ligand superfamily member 13B isoform X1 [K05476]
  tgfb1a (120465196): transforming growth factor, beta 1a [K13375]
  tgfb1b (120490762): transforming growth factor beta-1 proprotein [K13375]
  tgfb5 (120460645): transforming growth factor beta-2 proprotein [K13376]
  tgfb2 (120462707): transforming growth factor beta-2 proprotein [K13376]
  tgfb3 (120462419): transforming growth factor beta-3 proprotein [K13377]
  gdf15 (120482040): bone morphogenetic protein 4 [K05504]
  gdf2 (120468991): growth/differentiation factor 2 [K05503]
  bmp10 (120469513): bone morphogenetic protein 10 [K22670]
  bmp10l (120478431): bone morphogenetic protein 10-like [K22670]
  inha (120467230): inhibin alpha chain [K05500]
  bmp3 (120461650): bone morphogenetic protein 3 [K05496]
  gdf10b (120468988): growth/differentiation factor 10-like [K22674]
  120469010: growth/differentiation factor 10-like [K22674]
  gdf10a (120479294): growth/differentiation factor 10 [K22674]
  120481469: growth/differentiation factor 11-like [K22679]
  120481470: growth/differentiation factor 11-like [K22679]
  mstnb (120477950): growth/differentiation factor 8 [K05497]
  mstna (120486277): myostatin a [K05497]
  inhbab (120483118): inhibin subunit beta Ab [K04667]
  inhbaa (120476424): inhibin subunit beta Aa [K04667]
  120464666: inhibin beta B chain [K22687]
  inhbb (120489794): inhibin beta B chain [K22687]
  120480485: inhibin beta B chain [K22687]
  ndr1 (120490867): nodal-related 1 [K04666]
  ndr2 (120462885): nodal-related 2 [K04666]
  spaw (120472360): southpaw [K04666]
  gdf9 (120461062): growth/differentiation factor 9 [K22673]
  amh (120495263): muellerian-inhibiting factor [K04665]
  gdf3 (120464126): bone morphogenetic protein 2 isoform X1 [K21283]
  120466737: bone morphogenetic protein 2-B-like [K21283]
  bmp16 (120460008): bone morphogenetic protein 16 [K21283]
  bmp2b (120460158): bone morphogenetic protein 2b [K21283]
  admp (120460862): anti-dorsalizing morphogenic protein [K21283]
  bmp4 (120479086): bone morphogenetic protein 4 [K04662]
  gdf5 (120493354): growth/differentiation factor 5 [K04664]
  gdf6b (120483784): growth/differentiation factor 6-B [K20012]
  gdf6a (120462121): LOW QUALITY PROTEIN: growth/differentiation factor 6-A [K20012]
  gdf7 (120477358): growth/differentiation factor 6-A [K20013]
  bmp15 (120477268): bone morphogenetic protein 15 [K05498]
  bmp5 (120492186): bone morphogenetic protein 5 [K04663]
  bmp6 (120475827): bone morphogenetic protein 6 [K16620]
  bmp7a (120464245): bone morphogenetic protein 7a [K16621]
  bmp7b (120478157): bone morphogenetic protein 7b [K16621]
  bmp8a (120485042): bone morphogenetic protein 8A [K16622]
  ccr9a (120483044): C-C chemokine receptor type 9a [K04184]
  ccr9b (120463480): C-C chemokine receptor type 9 [K04184]
  ackr4b (120475761): atypical chemokine receptor 4b [K04186]
  ackr4a (120482713): atypical chemokine receptor 4 [K04186]
  ccr7 (120491295): C-C chemokine receptor type 7 [K04182]
  ccr2 (120477494): C-C chemokine receptor type 5 [K04180]
  ccr6a (120493822): C-C chemokine receptor type 6a [K04181]
  ccr6b (120487519): C-C chemokine receptor type 6 [K04181]
  cxcr2 (120487020): C-X-C chemokine receptor type 1 [K05050]
  cxcr1 (120487304): C-X-C chemokine receptor type 1 [K05050]
  cxcr3.2 (120484273): C-X-C chemokine receptor type 3-2 [K04188]
  cxcr3.3 (120484557): C-X-C chemokine receptor type 3.3 [K04188]
  cxcr3.1 (120484777): C-X-C chemokine receptor type 3.1 [K04188]
  cxcr5 (120459882): C-X-C chemokine receptor type 5 [K04190]
  cxcr4b (120467152): C-X-C chemokine receptor type 4b [K04189]
  cxcr4a (120491643): C-X-C chemokine receptor type 4a [K04189]
  ackr3a (120460665): atypical chemokine receptor 3a [K04304]
  ackr3b (120486089): atypical chemokine receptor 3b [K04304]
  xcr1b.2 (120482781): chemokine XC receptor 1-like isoform X1 [K04193]
  xcr1b.1 (120482782): chemokine XC receptor 1 [K04193]
  120482784: chemokine XC receptor 1-like [K04193]
  120463445: chemokine XC receptor 1-like [K04193]
  120463446: chemokine XC receptor 1-like [K04193]
  120463447: chemokine XC receptor 1-like [K04193]
  il2rb (120462286): interleukin-2 receptor subunit beta [K05069]
  il2rgb (120475010): interleukin 2 receptor, gamma b [K05070]
  il2rga (120482795): interleukin 2 receptor, gamma a [K05070]
  il4r.1 (120489955): uncharacterized protein LOC120489955 [K05071]
  il7r (120494726): interleukin-7 receptor subunit alpha [K05072]
  il21r.1 (120489878): interleukin 21 receptor, tandem duplicate 1 [K05075]
  csf2rb (120489989): cytokine receptor common subunit beta [K04738]
  120495493: cytokine receptor common subunit beta-like isoform X1 [K04738]
  il13ra1 (120491939): interleukin-13 receptor subunit alpha-1 isoform X1 [K05076]
  il13ra2 (120461852): interleukin-13 receptor subunit alpha-2 isoform X1 [K05077]
  epor (120473088): erythropoietin receptor [K05079]
  ghra (120485039): growth hormone receptor a [K05080]
  ghrb (120490713): growth hormone receptor b isoform X1 [K05080]
  prlra (120490836): prolactin receptor a [K05081]
  mpl (120460104): thrombopoietin receptor [K05082]
  csf3r (120490907): granulocyte colony-stimulating factor receptor-like [K05061]
  120490908: granulocyte colony-stimulating factor receptor-like isoform X1 [K05061]
  lepr (120493016): leptin receptor-like isoform X1 [K05062]
  il6r (120484796): interleukin-6 receptor subunit alpha isoform X1 [K05055]
  il6st (120482034): interleukin-6 receptor subunit beta [K05060]
  il11ra (120482861): interleukin-11 receptor subunit alpha isoform X1 [K05056]
  il12rb1 (120466688): leukemia inhibitory factor receptor isoform X1 [K05063]
  il12rb1 (120466985): uncharacterized protein LOC120466985 isoform X1 [K05063]
  il12rb2 (120460107): interleukin-12 receptor subunit beta-2 [K05064]
  cntfr (120483203): ciliary neurotrophic factor receptor subunit alpha [K05059]
  lifrb (120490665): LIF receptor subunit alpha b [K05058]
  lifra (120469943): LIF receptor subunit alpha a [K05058]
  osmr (120469944): leukemia inhibitory factor receptor isoform X1 [K05057]
  crfb4 (120475090): cytokine receptor family member b4 [K05135]
  il10rb (120461962): interleukin-10 receptor subunit beta isoform X1 [K05135]
  120475524: interleukin-20 receptor subunit alpha-like [K05136]
  il20ra (120475528): interleukin-20 receptor subunit alpha-like [K05136]
  il20rb (120461383): cytokine receptor family member B16 [K05137]
  crfb2 (120475112): interferon alpha/beta receptor 2-like [K05131]
  120475113: interferon alpha/beta receptor 2-like [K05131]
  ifngr1l (120492285): interferon gamma receptor 1-like [K05132]
  ifngr1 (120488767): interferon gamma receptor 1 [K05132]
  zmp:0000000936 (120479173): interleukin-1 receptor type 1 isoform X1 [K04386]
  il1rl2 (120479174): interleukin-1 receptor type 1 [K04386]
  il1rap (120470682): interleukin-1 receptor accessory protein isoform X1 [K04723]
  il1rl1 (120487264): interleukin-1 receptor-like 1 isoform X1 [K05171]
  il17ra1a (120476841): interleukin 17 receptor A1a [K05164]
  il17rc (120480646): uncharacterized protein il17rc [K05166]
  il17rb (120481126): interleukin-17 receptor B isoform X1 [K05165]
  il17re (120481264): interleukin-17 receptor C [K05168]
  cd4-1 (120484373): CD4-1 molecule [K06454]
  120473204: macrophage colony-stimulating factor 1 receptor-like [K05090; EC 2.7.10.1]
  csf1rb (120473663): macrophage colony-stimulating factor 1 receptor isoform X1 [K05090; EC 2.7.10.1]
  tnfrsf1a (120495090): tumor necrosis factor receptor superfamily member 1A [K03158]
  tnfrsf1b (120480789): tumor necrosis factor receptor superfamily member 1B [K05141]
  120469208: tumor necrosis factor receptor superfamily member 14-like [K05152]
  tnfrsf11b (120474016): tumor necrosis factor receptor superfamily member 11B-like [K05143]
  fas (120467705): tumor necrosis factor receptor superfamily member 6 [K04390]
  hdr (120470427): hematopoietic death receptor isoform X1 [K04722]
  tnfrsf21 (120493881): tumor necrosis factor receptor superfamily member 21 [K05157]
  edar (120478198): tumor necrosis factor receptor superfamily member EDAR [K05162]
  eda2r (120461645): tumor necrosis factor receptor superfamily member 27 [K05163]
  120481367: tumor necrosis factor receptor superfamily member 16-like [K02583]
  ngfra (120489870): tumor necrosis factor receptor superfamily member 16 [K02583]
  ngfrb (120467049): nerve growth factor receptor b isoform X1 [K02583]
  nradd (120481169): tumor necrosis factor receptor superfamily member 16 [K02583]
  120491255: uncharacterized protein LOC120491255 isoform X1 [K05148]
  tnfrsf11a (120475960): tumor necrosis factor receptor superfamily member 11A isoform X1 [K05147]
  120473471: CD27 antigen-like isoform X1 [K05144]
  cd40 (120463640): tumor necrosis factor receptor superfamily member 5 [K03160]
  tnfrsf9b (120491968): tumor necrosis factor receptor superfamily member 9-like [K05146]
  120491969: tumor necrosis factor receptor superfamily member 9-like [K05146]
  tnfrsf9a (120463565): tumor necrosis factor receptor superfamily member 9a [K05146]
  si:ch73-361p23.3 (120491433): tumor necrosis factor receptor superfamily member 4 [K05142]
  tnfrsf18 (120491310): tumor necrosis factor receptor superfamily member 18 [K05154]
  120490202: uncharacterized protein LOC120490202 isoform X1 [K05153]
  tnfrsf17 (120488702): tumor necrosis factor receptor superfamily member 17 [K05153]
  tnfrsf13b (120480890): tumor necrosis factor receptor superfamily member 13B [K05150]
  tnfrsf19 (120478651): tumor necrosis factor receptor superfamily member 19 [K05155]
  relt (120473710): tumor necrosis factor receptor superfamily member 19L [K05156]
  rell2 (120494906): RELT-like protein 2 isoform X1 [K26541]
  rell1 (120477757): RELT-like protein 1 [K26541]
  tgfbr1a (120482409): TGF-beta receptor type-1a [K04674; EC 2.7.11.30]
  tgfbr1b (120475734): TGF-beta receptor type-1b [K04674; EC 2.7.11.30]
  tgfbr2l (120461610): TGF-beta receptor type-2 [K04388; EC 2.7.11.30]
  tgfbr2b (120462277): TGF-beta receptor type-2 [K04388; EC 2.7.11.30]
  acvr2aa (120466776): activin receptor type-2A isoform X1 [K04670; EC 2.7.11.30]
  acvr2ab (120467934): activin receptor type-2A isoform X1 [K04670; EC 2.7.11.30]
  bmpr2a (120491687): bone morphogenetic protein receptor type-2a isoform X1 [K04671; EC 2.7.11.30]
  bmpr2b (120487333): bone morphogenetic protein receptor type-2 [K04671; EC 2.7.11.30]
  acvr2bb (120482740): activin receptor type-2B [K13596; EC 2.7.11.30]
  acvr2ba (120488054): activin receptor type-2B [K13596; EC 2.7.11.30]
  acvr1bb (120467938): activin receptor type-1B [K13567; EC 2.7.11.30]
  acvr1ba (120463047): activin A receptor type 1Ba [K13567; EC 2.7.11.30]
  acvr1c (120459774): TGF-beta receptor type-1 [K13568; EC 2.7.11.30]
  120459775: activin receptor type-1C-like [K13568; EC 2.7.11.30]
  acvr1l (120465094): activin receptor type-1 [K04675; EC 2.7.11.30]
  120459776: activin receptor type-1-like [K04675; EC 2.7.11.30]
  bmpr1ab (120474503): bone morphogenetic protein receptor, type IAb [K04673; EC 2.7.11.30]
  bmpr1aa (120480050): bone morphogenetic protein receptor, type IAa isoform X1 [K04673; EC 2.7.11.30]
  bmpr1bb (120482687): bone morphogenetic protein receptor, type IBb [K13578; EC 2.7.11.30]
  bmpr1ba (120487994): bone morphogenetic protein receptor type-1B isoform X1 [K13578; EC 2.7.11.30]
